Carbohydrate metabolism > starch metabolism > degradation > hydrolysis and phosphorolysis > plastidial glucanotransferase (DPE1)
Schrenkiella parvula, MapMan bin assignment (PLAZA 5.0)

Identifier: 3.2.3.3.3
Parent bin: Carbohydrate metabolism > starch metabolism > degradation > hydrolysis and phosphorolysis

Genes assigned to this bin (1):
- Sp2g27940
